UDP-N-acetyl-alpha-D-glucosamine biosynthesis in Falsibacillus pallidus

Class: Nucleotide-sugar biosynthesis. Proteins placed by automatic annotation (unreviewed entries).

Sub-pathway: UDP-N-acetyl-alpha-D-glucosamine from N-acetyl-alpha-D-glucosamine 1-phosphate
Step 1 of 1: UDP-N-acetylglucosamine diphosphorylase (EC 2.7.7.23); glucosamine-1-phosphate N-acetyltransferase (EC 2.3.1.157). Genes: glmU (DFR59_11828, A0A370G3K0)
  N-acetyl-alpha-D-glucosamine 1-phosphate + UTP + H(+) = UDP-N-acetyl-alpha-D-glucosamine + diphosphate [RHEA:13509]
  alpha-D-glucosamine 1-phosphate + acetyl-CoA = N-acetyl-alpha-D-glucosamine 1-phosphate + CoA + H(+) [RHEA:13725]
